One subsystem of Photobacterium_phosphoreum_A12_bc58_testmultiplegenomes (TheMEMOLab/SalmonMicrobialGenomeAtlas_SMGA), a genome-scale metabolic model of Photobacterium phosphoreum: 3 reactions and 1 gene.

1. Myo-Inositol 1-Phosphatase, EC 3.1.3.25
   H2O + 1D-myo-inositol 1-phosphate(2-) => myo-inositol + phosphate  (cytosol)
   Genes: Photobacterium_phosphoreum_A12_bc58__testmultiplegenomes.RAST.CDS.1315

2. Myo-Inositol 3-Phosphatase, EC 3.1.3.25
   H2O + 1D-myo-inositol 3-phosphate(2-) => myo-inositol + phosphate  (cytosol)
   Genes: Photobacterium_phosphoreum_A12_bc58__testmultiplegenomes.RAST.CDS.1315

3. Myo-Inositol 4-Phosphatase, EC 3.1.3.25
   H2O + 1D-myo-inositol 4-phosphate(2-) => myo-inositol + phosphate  (cytosol)
   Genes: Photobacterium_phosphoreum_A12_bc58__testmultiplegenomes.RAST.CDS.1315

Subsystem: Inositol phosphate metabolism